Organism: Leptolinea tardivitalis. Proteins placed by automatic annotation (unreviewed entries).

Member: glucose-1-phosphate adenylyltransferase (EC 2.7.7.27). Genes: glgC (ADM99_01615, A0A0P6XGB1)
  alpha-D-glucose 1-phosphate + ATP + H(+) = ADP-alpha-D-glucose + diphosphate [RHEA:12120]
Member: starch synthase (EC 2.4.1.21). Genes: glgA (ADM99_01620, A0A0P6X4E3)
  [(1->4)-alpha-D-glucosyl](n) + ADP-alpha-D-glucose = [(1->4)-alpha-D-glucosyl](n+1) + ADP + H(+) [RHEA:18189]

Pathway: glycogen biosynthesis (glycan biosynthesis) in Leptolinea tardivitalis.
